Methionine and cysteine metabolism in Fusobacterium necrophorum subsp funduliforme Fnf 1007
Subsystem of AGORA2 Fusobacterium necrophorum subsp funduliforme Fnf 1007, a genome-scale metabolic model of Fusobacterium necrophorum subsp funduliforme Fnf 1007, version 2.01. It holds 20 reactions and 23 genes.

1. Adenosylhomocysteinase (AHC), EC 3.3.1.1
   S-Adenosyl-L-homocysteine + H2O ⇌ Adenosine + L-homocysteine  (cytosol)
   Genes: WP_035899621.1

2. O-Acetyl-L-homoserine acetate-lyase (AHSERL3), EC 2.5.1.49
   O-Acetyl-L-homoserine + Reduced thioredoxin + thiosulfate(2-) ⇌ Acetate + H+ + L-homocysteine + Sulfite + Oxidized thioredoxin  (cytosol)
   Genes: HMPREF1127_RS07735

3. cysteine synthase (Thiosulfate) (CYSS3r), EC 2.5.1.47
   O-Acetyl-L-serine + Reduced thioredoxin + thiosulfate(2-) ⇌ Acetate + L-cysteine + H+ + Sulfite + Oxidized thioredoxin  (cytosol)
   Genes: WP_005964720.1

4. Cysteine Desulfhydrase (CYSDS), EC 4.4.1.1
   L-cysteine + H2O → Hydrogen sulfide + Ammonium + Pyruvate  (cytosol)
   Genes: HMPREF1127_RS07950 or HMPREF1127_RS05640

5. O-acetylhomoserine (thiol)-lyase (AHSERL2), EC 2.5.1.49
   O-Acetyl-L-homoserine + Hydrogen sulfide → Acetate + H+ + L-homocysteine  (cytosol)
   Genes: 1161424.3.1560.peg

6. Cystathionine Beta-Synthase (CYSTS), EC 4.2.1.22
   L-homocysteine + L-serine → L-cystathionine + H2O  (cytosol)
   Genes: 1161424.3.2017_5.peg

7. cystathionine b-lyase (CYSTL), EC 4.4.1.8
   L-cystathionine + H2O → L-homocysteine + Ammonium + Pyruvate  (cytosol)
   Genes: 1161424.3.1136_18.peg or 1161424.3.1603_18.peg

8. Methionine Synthase (METS), EC 2.1.1.13
   5-Methyltetrahydrofolate + L-homocysteine → H+ + L-methionine + 5,6,7,8-Tetrahydrofolate  (cytosol)
   Genes: 1161424.3.571.peg

9. Methionine Adenosyltransferase (METAT), EC 2.5.1.6
   ATP + H2O + L-methionine → S-Adenosyl-L-methionine + phosphate + Diphosphate  (cytosol)
   Genes: HMPREF1127_RS10315

10. S-adenosyl-L-methionine:S-adenosyl-L-methionine 3-amino-3-carboxypropyltransferase (AMTH3A3CPT)
   3 S-Adenosyl-L-methionine ⇌ 3 5-Methylthioadenosine + 4 H+ + Nicotianamine  (cytosol)
   Genes: WP_005964720.1

11. L-methionine-S-oxide reductase, reversible (METSOXR1r), EC 1.8.4.13, 1.8.4.14
   L-Methionine Sulfoxide + Reduced thioredoxin ⇌ H2O + L-methionine + Oxidized thioredoxin  (cytosol)
   Genes: HMPREF1127_RS10230

12. 3-sulfolactate bisulfite-lyase (SLBSL)
   3-Sulfolactate ⇌ H+ + Pyruvate + Sulfite  (cytosol)
   Genes: WP_005963603.1 or WP_005960579.1 or HMPREF1127_RS02760

13. 3-Mercaptopyruvate:Cyanide Sulfurtransferase (HMR_6515), EC 2.8.1.2
   3-mercaptopyruvate + Sulfite → Pyruvate + thiosulfate(2-)  (cytosol)
   Genes: WP_005955011.1 or HMPREF1127_RS06790

14. cysteine synthase (CYSS), EC 2.5.1.47
   O-Acetyl-L-serine + Hydrogen sulfide → Acetate + L-cysteine + H+  (cytosol)
   Genes: 1161424.3.2017_5.peg

15. O-succinylhomoserine lyase (H2S), irreversible (SHSL2), EC 4.2.99.9
   Hydrogen sulfide + O-Succinyl-L-homoserine → H+ + L-homocysteine + Succinate  (cytosol)
   Genes: HMPREF1127_RS07735

16. S-adenosylhomocysteine nucleosidase reversible (AHCYSNS_r), EC 3.2.2.9
   S-Adenosyl-L-homocysteine + H2O ⇌ Adenine + S-Ribosyl-L-homocysteine  (cytosol)
   Genes: HMPREF1127_RS08185 and HMPREF1127_RS08185

17. homoserine O-succinyltransferase (HSST), EC 2.3.1.46
   L-homoserine + Succinyl-CoA → CoA + O-Succinyl-L-homoserine  (cytosol)
   Genes: 1161424.3.1561.peg

18. 3-Mercaptolactate:NAD+ Oxidoreductase (MCLOR), EC 1.1.1.27
   3-Mercaptolactate + NAD+ ⇌ H+ + 3-mercaptopyruvate + NADH  (cytosol)
   Genes: WP_005964335.1 or HMPREF1127_RS02530 or HMPREF1127_RS09585

19. 3-Mercaptopyruvate Sulfurtransferase (MCPST), EC 2.8.1.2
   hydrogen cyanide + 3-mercaptopyruvate → H+ + Pyruvate + thiocyanate  (cytosol)
   Genes: HMPREF1127_RS06790 or WP_005955011.1

20. L-Serine Ammonia-Lyase Ec:4.3.1.17 (r0060)
   L-serine → Ammonium + Pyruvate  (cytosol)
   Genes: HMPREF1127_RS03010 and HMPREF1127_RS03010

Genes: WP_035899621.1, HMPREF1127_RS08185, 1161424.3.1560.peg, HMPREF1127_RS07735, WP_005964720.1, HMPREF1127_RS07950, HMPREF1127_RS05640, 1161424.3.2017_5.peg, 1161424.3.1136_18.peg, 1161424.3.1603_18.peg, WP_005955011.1, HMPREF1127_RS06790, 1161424.3.1561.peg, WP_005964335.1, HMPREF1127_RS02530, HMPREF1127_RS09585, HMPREF1127_RS10315, 1161424.3.571.peg, HMPREF1127_RS10230, WP_005963603.1, WP_005960579.1, HMPREF1127_RS02760, HMPREF1127_RS03010